AGORA2 Weissella viridescens DSM 20410: Glycolysis/gluconeogenesis
Organism: Weissella viridescens DSM 20410
19 reactions and 19 genes.

1. Acetyl Coenzyme A Synthetase (ACS), EC 6.2.1.1
   Acetate + ATP + Coenzyme A => Acetyl-CoA + AMP + Diphosphate  (cytosol)

2. alcohol dehydrogenase (ethanol) (ALCD2x), EC 1.1.1.1, 1.1.1.71
   Ethanol + Nicotinamide adenine dinucleotide <=> Acetaldehyde + proton + Nicotinamide adenine dinucleotide - reduced  (cytosol)
   Genes: IV50_RS06495 or IV50_RS03115

3. Enolase (ENO), EC 4.2.1.11
   D-Glycerate 2-phosphate <=> Water + Phosphoenolpyruvate  (cytosol)
   Genes: IV50_RS06905

4. Pyruvate Kinase (PYK), EC 2.7.1.40
   ADP + proton + Phosphoenolpyruvate => ATP + Pyruvate  (cytosol)
   Genes: IV50_RS05155

5. L-Lactate Dehydrogenase (LDH_L), EC 1.1.1.27
   L-lactate + Nicotinamide adenine dinucleotide <=> proton + Nicotinamide adenine dinucleotide - reduced + Pyruvate  (cytosol)
   Genes: IV50_RS03950 or IV50_RS00530 or IV50_RS01545

6. aldose 1-epimerase (glucose), reversible (GALM1r), EC 5.1.3.3
   beta D-glucose <=> D-glucose  (cytosol)
   Genes: IV50_RS00550

7. Hexokinase (D-Glucose:ATP) (HEX1), EC 2.7.1.1, 2.7.1.2
   ATP + D-glucose => ADP + D-Glucose 6-phosphate + proton  (cytosol)
   Genes: IV50_RS04095

8. alpha-D-Glucose 6-phosphate ketol-isomerase (G6PI), EC 5.3.1.9
   D-Glucose 6-phosphate <=> beta-D-glucose 6-phosphate  (cytosol)
   Genes: IV50_RS07040

9. beta-D-Glucose 6-phosphate ketol-isomerase (G6PI3), EC 5.3.1.9
   beta-D-glucose 6-phosphate <=> D-Fructose 6-phosphate  (cytosol)
   Genes: IV50_RS07040

10. Phosphofructokinase (PFK), EC 2.7.1.11
   ATP + D-Fructose 6-phosphate => ADP + D-Fructose 1,6-bisphosphate + proton  (cytosol)

11. Fructose-Bisphosphate Aldolase (FBA), EC 4.1.2.13
   D-Fructose 1,6-bisphosphate <=> Dihydroxyacetone phosphate + Glyceraldehyde 3-phosphate  (cytosol)
   Genes: IV50_RS00905

12. Triose-Phosphate Isomerase (TPI), EC 5.3.1.1
   Dihydroxyacetone phosphate <=> Glyceraldehyde 3-phosphate  (cytosol)
   Genes: IV50_RS06910 or IV50_RS00850

13. Glyceraldehyde-3-Phosphate Dehydrogenase (GAPD), EC 1.2.1.12, 1.2.1.59
   Glyceraldehyde 3-phosphate + Nicotinamide adenine dinucleotide + hydrogenphosphate <=> 3-Phospho-D-glyceroyl phosphate + proton + Nicotinamide adenine dinucleotide - reduced  (cytosol)
   Genes: IV50_RS02435

14. Phosphoglycerate Kinase (PGK), EC 2.7.2.3
   3-Phospho-D-glycerate + ATP <=> 3-Phospho-D-glyceroyl phosphate + ADP  (cytosol)
   Genes: IV50_RS02430

15. Glucose-6-Phosphate Isomerase (PGI), EC 5.3.1.9
   D-Glucose 6-phosphate <=> D-Fructose 6-phosphate  (cytosol)
   Genes: IV50_RS07040

16. phosphoglucomutase (PGMT2), EC 5.4.2.2
   beta D-Glucose 1-phosphate <=> beta-D-glucose 6-phosphate  (cytosol)
   Genes: IV50_RS04325

17. Phosphoglucomutase (PGMT), EC 5.4.2.2, 5.4.2.5, 5.4.2.8
   D-Glucose 1-phosphate <=> D-Glucose 6-phosphate  (cytosol)
   Genes: IV50_RS02280

18. ATPD-glucose 6-phosphotransferase (HEXb), EC 2.7.1.1
   ATP + beta D-glucose => ADP + beta-D-glucose 6-phosphate + proton  (cytosol)
   Genes: IV50_RS04095

19. Phosphoglycerate Mutase (PGM), EC 5.4.2.1, 5.4.2.11, 5.4.2.12
   D-Glycerate 2-phosphate <=> 3-Phospho-D-glycerate  (cytosol)
   Genes: IV50_RS02255 or IV50_RS06180

Genes: IV50_RS06495, IV50_RS03115, IV50_RS06905, IV50_RS00905, IV50_RS07040, IV50_RS00550, IV50_RS02435, IV50_RS04095, IV50_RS03950, IV50_RS00530, IV50_RS01545, IV50_RS02430, IV50_RS02255, IV50_RS06180, IV50_RS02280, IV50_RS04325, IV50_RS05155, IV50_RS06910, IV50_RS00850